Organism: Anaerohalosphaera lusitana ST-NAGAB-D1, genome GCF_002007645.1 (Planctomycetota); 10 of 11 orthologous groups of one pathway present.

- MurA, UDP-N-acetylglucosamine enolpyruvyl transferase (COG0766; EC 2.5.1.7): STSP2_RS13290 (WP_146663238.1, 425 aa)
- MurB, UDP-N-acetylmuramate dehydrogenase (COG0812; 1.3.1.98): STSP2_RS16480 (WP_146663813.1, 292 aa)
- MurC, UDP-N-acetylmuramate-alanine ligase (COG0773; EC 6.3.2.8): STSP2_RS16485 (WP_146663814.1, 467 aa)
- MurD, UDP-N-acetylmuramoylalanine-D-glutamate ligase (COG0771; EC 6.3.2.9): STSP2_RS03940 (WP_169852965.1, 457 aa)
- MurE, UDP-N-acetylmuramyl tripeptide synthase (COG0769; EC 6.3.2.13): STSP2_RS04015 (WP_146660078.1, 473 aa)
- MurF, UDP-N-acetylmuramyl pentapeptide synthase (COG0770; EC 6.3.2.10): STSP2_RS04030 (WP_146660082.1, 656 aa)
- Rfe, UDP-N-acetylmuramyl pentapeptide phosphotransferase/UDP-N-acetylglucosamine-1-phosphate transferase (COG0472; EC 2.7.8.13): STSP2_RS03885 (WP_146660028.1, 367 aa), STSP2_RS04035 (WP_205847994.1, 380 aa), STSP2_RS07150 (WP_146661223.1, 494 aa), STSP2_RS17100 (WP_146663925.1, 382 aa)
- MurG, UDP-N-acetylglucosamine:LPS N-acetylglucosamine transferase (COG0707; EC 2.4.1.227): STSP2_RS03860 (WP_169852960.1, 428 aa)
- DdlA, D-alanine-D-alanine ligase (COG1181; EC 6.3.2.4): STSP2_RS16475 (WP_146663812.1, 314 aa)
- Alr, Alanine racemase (COG0787; EC 5.1.1.1): STSP2_RS10495 (WP_146662466.1, 383 aa)
Not found in this genome: MurI (COG0796)

Pathway or system: Mureine biosynthesis.
